Organism: Malus domestica

Inferred computationally, by protein orthology, from the curated rice pathway; names of forms and residue numbers follow that pathway's proteins.

Steps (the source gives no order):

(1) trans-zeatin+UDP-D-glucose->trans-zeatin-9-N-glucoside+UDP
Reaction: trans-zeatin + UDP-Glc → trans-zeatin-9-N-glucoside + UDP
Compartment: cytosol
Where:
  UDP-Glc = UDP-alpha-D-glucose(2-)
  trans-zeatin-9-N-glucoside = 9-(alpha-D-glucosyl)-trans-zeatin

(2) dihydrozeatin+UDP-D-glucose->dihydrozeatin-9-N-glucoside+UDP
Reaction: dihydrozeatin + UDP-Glc → dihydrozeatin-9-N-glucoside + UDP
Compartment: cytosol
Where:
  dihydrozeatin-9-N-glucoside = 9-(alpha-D-glucosyl)dihydrozeatin

(3) isopentenyladenine+UDP-D-glucose->isopentenyladenine-9-N-glucoside+UDP
Reaction: isopentenyladenine + UDP-Glc → isopentenyladenine-9-N-glucoside + UDP
Compartment: cytosol
Catalysed by: UDP glucosyltransferase, hexosyltransferase activity (EC 2.4.1)
Where:
  isopentenyladenine = N(6)-dimethylallyladenine
  isopentenyladenine-9-N-glucoside = 9-(alpha-D-glucosyl)-N(6)-isopentenyladenine
  UDP glucosyltransferase = any of Homologues of cytokinin-N-glucosyltransferase (LOC_OS07G13800.1), Homologues of UDP-glucoronosyl and UDP-glucosyl transferase domain containing protein (LOC_OS07G13770.1), MD12G0084300
  Homologues of cytokinin-N-glucosyltransferase (LOC_OS07G13800.1) = any of MD01G0113500, MD07G0172700, LOC114824505, MD01G0114800, MD01G0118500, LOC103406365, LOC103411305, MD03G0067700, LOC103419415, MD07G0173400, MD07G0173000
  Homologues of UDP-glucoronosyl and UDP-glucosyl transferase domain containing protein (LOC_OS07G13770.1) = any of MD01G0113500, MD07G0172700, LOC114824505, MD01G0118500, LOC103406365, LOC103411305, LOC103419415, MD07G0173400, MD07G0173000

(4) benzyladenine+UDP-D-glucose->benzyladenine-9-N-glucoside+UDP
Reaction: benzyladenine + UDP-Glc → benzyladenine-9-N-glucoside + UDP
Compartment: cytosol
Where:
  benzyladenine = N-benzyladenine
  benzyladenine-9-N-glucoside = N-benzyl-9-(alpha-D-glucosyl)adenine

(5) kinetin+UDP-D-glucose->kinetin-9-N-glucoside+UDP
Reaction: kinetin + UDP-Glc → kinetin-9-N-glucoside + UDP
Compartment: cytosol
Where:
  kinetin-9-N-glucoside = 9-(alpha-D-glucosyl)kinetin

(6) cis-zeatin+UDP-D-glucose->cis-zeatin-9-N-glucoside+UDP
Reaction: cis-zeatin + UDP-Glc → cis-zeatin-9-N-glucoside + UDP
Compartment: cytosol
Where:
  cis-zeatin-9-N-glucoside = 9-(alpha-D-glucosyl)-cis-zeatin

Members (12): LOC103406365, LOC103411305, LOC103419415, LOC114824505, MD01G0113500, MD01G0114800, MD01G0118500, MD03G0067700, MD07G0172700, MD07G0173000, MD07G0173400, MD12G0084300

Pathway: Cytokinins 9-N-glucoside biosynthesis
Plant Reactome R-MDO-1119375; GO: cytokinin biosynthetic process (GO:0009691)

Parent pathway: Hormone signaling, transport, and metabolism